A KEGG organism pathway
Organism: Solidesulfovibrio sp. DCME (Prokaryotes > Bacteria > Thermodesulfobacteriota > Solidesulfovibrio)
Projected from a reference pathway through KEGG orthologs, so not all of it need apply to this organism.
Only part of this genome's gene assignments is listed here.

Reaction sequence 1 (genes listed for only part of it)
1. L-Valine <=> 3-Methyl-2-oxobutanoic acid. L-Valine + 2-Oxoglutarate <=> 3-Methyl-2-oxobutanoic acid + L-Glutamate (R01214, EC 2.6.1.42). Catalysed by branched-chain amino acid aminotransferase: ACP59X_11540.
2. 3-Methyl-2-oxobutanoic acid => 2-Dehydropantoate. 5,10-Methylenetetrahydrofolate + 3-Methyl-2-oxobutanoic acid + H2O <=> Tetrahydrofolate + 2-Dehydropantoate (R01226, EC 2.1.2.11). Catalysed by 3-methyl-2-oxobutanoate hydroxymethyltransferase: panB (ACP59X_10250).
3. 2-Dehydropantoate <=> (R)-Pantoate. Reaction R02472.
4. New starting compound: L-Aspartate => beta-Alanine. Reaction R00489.
5. (R)-Pantoate + beta-Alanine => Pantothenate. ATP + (R)-Pantoate + beta-Alanine <=> AMP + Diphosphate + Pantothenate (R02473, EC 6.3.2.1). Catalysed by pantoate--beta-alanine ligase: panC (ACP59X_02495).

Further reactions
- Pantetheine 4'-phosphate <=> Dephospho-CoA. ATP + Pantetheine 4'-phosphate <=> Diphosphate + Dephospho-CoA (R03035, EC 2.7.7.3). Catalysed by pantetheine-phosphate adenylyltransferase: coaD (ACP59X_12560).
- Pantetheine 4'-phosphate <=> Dephospho-CoA. Dephospho-CoA + H2O <=> Pantetheine 4'-phosphate + AMP (R03036, EC 3.6.1.9). Catalysed by nucleoside triphosphate diphosphatase: mazG (ACP59X_19635).
- Pyruvate => (S)-2-Acetolactate. (S)-2-Acetolactate + CO2 <=> 2 Pyruvate (R00226, EC 2.2.1.6). Catalysed by acetolactate synthase I/III small subunit: ilvN (ACP59X_12505).
- (S)-2-Acetolactate => (R)-2,3-Dihydroxy-3-methylbutanoate. (R)-2,3-Dihydroxy-3-methylbutanoate + NADP+ <=> (S)-2-Acetolactate + NADPH + H+ (R04439, EC 1.1.1.86). Catalysed by ketol-acid reductoisomerase: ilvC (ACP59X_12500).
- (R)-2,3-Dihydroxy-3-methylbutanoate => 3-Methyl-2-oxobutanoic acid. (R)-2,3-Dihydroxy-3-methylbutanoate <=> 3-Methyl-2-oxobutanoic acid + H2O (R04441, EC 4.2.1.9). Catalysed by dihydroxy-acid dehydratase: ilvD (ACP59X_00125).

The pathway described above: Pantothenate and CoA biosynthesis - Solidesulfovibrio sp. DCME
KEGG pathway soli00770
Class: Metabolism > Metabolism of cofactors and vitamins

Modules complete in this genome
- Valine/isoleucine biosynthesis, pyruvate => valine / 2-oxobutanoate => isoleucine (M00019)
